Porphyrin metabolism - Metarhizium brunneum
KEGG pathway mbrn00860
Organism: Metarhizium brunneum (Eukaryotes > Fungi > Ascomycetes > Sordariomycetes)
Genes are placed on KEGG's reference pathway by orthology. The organism may not use every step.
Class: Metabolism > Metabolism of cofactors and vitamins

Porphyrins are a group of chemical compounds with the backbone ring structure consisting of four linked pyrrole units. Metal complexes of porphyrins, as well as those of corrinoids with the one-carbon shorter ring structure, play important biological roles. They include iron-containing heme, magnesium-containing chlorophyll, nickel-containing coenzyme F430 and cobalt-containing cobamide (such as vitamin B12 coenzyme) as shown in this map.

## Heme biosynthesis, animals and fungi, glycine => heme (module M00868, complete in this genome)
1. Glycine => 5-Aminolevulinate. Succinyl-CoA + Glycine <=> 5-Aminolevulinate + CoA + CO2 (R00830, EC 2.3.1.37). Catalysed by 5-aminolevulinate synthase: alv-1 (26238496).
2. 5-Aminolevulinate => Porphobilinogen. 2 5-Aminolevulinate <=> Porphobilinogen + 2 H2O (R00036, EC 4.2.1.24). Catalysed by porphobilinogen synthase: HEM2 (26241585).
3. Porphobilinogen => Hydroxymethylbilane. 4 Porphobilinogen + H2O <=> Hydroxymethylbilane + 4 Ammonia (R00084, EC 2.5.1.61). Catalysed by hydroxymethylbilane synthase: pda-1 (26247037).
4. Hydroxymethylbilane => Uroporphyrinogen III. Hydroxymethylbilane <=> Uroporphyrinogen III + H2O (R03165, EC 4.2.1.75). Catalysed by uroporphyrinogen-III synthase: ups1 (26240170).
5. Uroporphyrinogen III => Coproporphyrinogen III. Uroporphyrinogen III <=> Coproporphyrinogen III + 4 CO2 (R03197, EC 4.1.1.37). Catalysed by uroporphyrinogen decarboxylase: HEM12 (26243253).
6. Coproporphyrinogen III => Protoporphyrinogen IX. Coproporphyrinogen III + Oxygen <=> Protoporphyrinogen IX + 2 CO2 + 2 H2O (R03220, EC 1.3.3.3). Catalysed by coproporphyrinogen III oxidase: HEM13 (26241824).
7. Protoporphyrinogen IX => Protoporphyrin. Protoporphyrinogen IX + 3 Oxygen <=> Protoporphyrin + 3 Hydrogen peroxide (R03222, EC 1.3.3.4). Catalysed by protoporphyrinogen/coproporphyrinogen III oxidase: hem14 (26243330).
8. Protoporphyrin => Heme. Protoporphyrin + Fe2+ <=> Heme + 2 H+ (R00310, EC 4.98.1.1). Catalysed by protoporphyrin/coproporphyrin ferrochelatase: fech (26239247).

## Heme biosynthesis, plants and bacteria, glutamate => heme (module M00121, partly present)
1. L-Glutamate => L-Glutamyl-tRNA(Glu). tRNA(Glu) + L-Glutamate + ATP <=> L-Glutamyl-tRNA(Glu) + Diphosphate + AMP (R05578, EC 6.1.1.17). Catalysed by glutamyl-tRNA synthetase: G6M90_00g020140 (26237974), G6M90_00g041970 (26240100), G6M90_00g064820 (26247098).
2. L-Glutamyl-tRNA(Glu) => (S)-4-Amino-5-oxopentanoate. Reaction R04109. No gene is listed for this step.
3. (S)-4-Amino-5-oxopentanoate => 5-Aminolevulinate. 5-Aminolevulinate <=> (S)-4-Amino-5-oxopentanoate (R02272, EC 5.4.3.8). Catalysed by glutamate-1-semialdehyde 2,1-aminomutase: G6M90_00g098800 (26240890).
4. 5-Aminolevulinate => Porphobilinogen. Reaction R00036 (HEM2), as in step 2 of module M00868.
5. Porphobilinogen => Hydroxymethylbilane. Reaction R00084 (pda-1), as in step 3 of module M00868.
6. Hydroxymethylbilane => Uroporphyrinogen III. Reaction R03165 (ups1), as in step 4 of module M00868.
7. Uroporphyrinogen III => Coproporphyrinogen III. Reaction R03197 (HEM12), as in step 5 of module M00868.
8. Coproporphyrinogen III => Protoporphyrinogen IX. Reaction R03220 (HEM13), as in step 6 of module M00868.
9. Protoporphyrinogen IX => Protoporphyrin. Reaction R03222 (hem14), as in step 7 of module M00868. Alternatively: Protoporphyrinogen IX + 3 Quinone <=> Protoporphyrin + 3 Hydroquinone (R09489, EC 1.3.5.3). Catalysed by menaquinone-dependent protoporphyrinogen oxidase: G6M90_00g032190 (26243955).
10. Protoporphyrin => Heme. Reaction R00310 (fech), as in step 8 of module M00868.

## Siroheme biosynthesis, glutamyl-tRNA => siroheme (module M00846, partly present)
1. L-Glutamyl-tRNA(Glu) => (S)-4-Amino-5-oxopentanoate. Reaction R04109. No gene is listed for this step.
2. (S)-4-Amino-5-oxopentanoate => 5-Aminolevulinate. Reaction R02272 (G6M90_00g098800), as in step 3 of module M00121.
3. 5-Aminolevulinate => Porphobilinogen. Reaction R00036 (HEM2), as in step 2 of module M00868.
4. Porphobilinogen => Hydroxymethylbilane. Reaction R00084 (pda-1), as in step 3 of module M00868.
5. Hydroxymethylbilane => Uroporphyrinogen III. Reaction R03165 (ups1), as in step 4 of module M00868.
6. Uroporphyrinogen III => Precorrin 2. 2 S-Adenosyl-L-methionine + Uroporphyrinogen III <=> 2 S-Adenosyl-L-homocysteine + Precorrin 2 (R03194, EC 2.1.1.107). Catalysed by uroporphyrin-III C-methyltransferase: MET1 (26244676).
7. Precorrin 2 => Sirohydrochlorin. Precorrin 2 + NAD+ <=> Sirohydrochlorin + NADH + H+ (R03947, EC 1.3.1.76). Catalysed by precorrin-2 dehydrogenase / sirohydrochlorin ferrochelatase: met8 (26241694).
8. Sirohydrochlorin => Siroheme. Siroheme + 2 H+ <=> Fe2+ + Sirohydrochlorin (R02864, EC 4.99.1.4). Catalysed by precorrin-2 dehydrogenase / sirohydrochlorin ferrochelatase: met8.

## Heme biosynthesis, bacteria, glutamyl-tRNA => coproporphyrin III => heme (module M00926, partly present)
1. L-Glutamyl-tRNA(Glu) => (S)-4-Amino-5-oxopentanoate. Reaction R04109. No gene is listed for this step.
2. (S)-4-Amino-5-oxopentanoate => 5-Aminolevulinate. Reaction R02272 (G6M90_00g098800), as in step 3 of module M00121.
3. 5-Aminolevulinate => Porphobilinogen. Reaction R00036 (HEM2), as in step 2 of module M00868.
4. Porphobilinogen => Hydroxymethylbilane. Reaction R00084 (pda-1), as in step 3 of module M00868.
5. Hydroxymethylbilane => Uroporphyrinogen III. Reaction R03165 (ups1), as in step 4 of module M00868.
6. Uroporphyrinogen III => Coproporphyrinogen III. Reaction R03197 (HEM12), as in step 5 of module M00868.
7. Coproporphyrinogen III => Coproporphyrin III. Coproporphyrinogen III + 3 Oxygen <=> Coproporphyrin III + 3 Hydrogen peroxide (R04178, EC 1.3.3.15). Catalysed by protoporphyrinogen/coproporphyrinogen III oxidase: hem14.
8. Coproporphyrin III => Fe-coproporphyrin III. Fe-coproporphyrin III + 2 H+ <=> Coproporphyrin III + Fe2+ (R11329, EC 4.99.1.9). Catalysed by protoporphyrin/coproporphyrin ferrochelatase: fech.
9. Fe-coproporphyrin III => Heme. Reaction R11522. No gene is listed for this step.

## Further reactions
* Uroporphyrinogen I => Coproporphyrinogen I. Uroporphyrinogen I <=> Coproporphyrinogen I + 4 CO2 (R04972, EC 4.1.1.37). Catalysed by uroporphyrinogen decarboxylase: HEM12.
* Fe2+ => Fe3+. Oxygen + 4 Fe2+ + 4 H+ <=> 4 Fe3+ + 2 H2O (R00078, EC 1.16.3.1). Catalysed by frataxin: FRTXN (26241973).
* Heme => Cytochrome c. Cytochrome c <=> Apocytochrome c + Heme (R02480, EC 4.4.1.17). Catalysed by cytochrome c heme-lyase: G6M90_00g009550 (26239003), cyt-2 (26239889).
* Heme => Heme O. Heme + H2O + trans,trans-Farnesyl diphosphate <=> Heme O + Diphosphate (R07411, EC 2.5.1.141). Catalysed by heme o synthase: COX10 (26241239).
* Heme O => Heme A. Heme O + H2O + 2 Acceptor <=> Heme A + 2 Reduced acceptor (R07412, EC 1.17.99.9). Catalysed by heme a synthase: etp1 (26239743).

## Modules complete in this genome
* Heme biosynthesis, animals and fungi, glycine => heme (M00868)
